Pantoea_conspicua (RamanLab/Metabolic-Modelling-of-the-ISS-Microbiome): Exchange and demand reactions
Organism: Pantoea conspicua
106 reactions.

Boundary reactions, extracellular space, both ways: Co2+; Sorbitol; Mg; Palmitate; D-Serine; Glycerol; N-Acetyl-D-glucosamine; NH3; Citrate; Ubiquinone-8; L-Arginine; D-Alanine; K+; Phenylpropanoate; HYXN; GLCN; Succinate; L-methionine R-oxide; PPi; Cbl; H2O; 2-keto-3-deoxygluconate; Mn2+; TRHL; D-Fructose; L-Histidine; Maltohexaose; Spermidine; L-Inositol; D-mannose-6-phosphate; L-Proline; L-Tyrosine; L-Leucine; Glucuronate; D-Galacturonate; H2S2O3; Glycerol-3-phosphate; Ursin; Heme; Putrescine; L-Lactate; Na+; Glycine; Ca2+; Allantoin; L-Glutamine; Sucrose; D-Methionine; Menaquinone 7; Pb; L-Serine; Aminoethanol; fe3; PAN; Cl-; Fe(III)dicitrate; D-glucose-6-phosphate; H+; D-Mannitol; Ubiquinol-8; L-Fucose 1-phosphate; L-Isoleucine; L-Methionine S-oxide; L-Rhamnose; Choline; GLUM; Sulfate; Salicin; Nicotinamide ribonucleotide; CO2; Dulcose; XAN; Cytosine; ocdca; Thiamin; Zn2+; Ferrichrome; Riboflavin; L-Lysine; Ornithine; D-Mannose; O2; Galactose; Hg2+; Amylotriose; 2-Oxoglutarate; Myristic acid; GTP; Cu2+; Maltose; Folate; CELB; Uracil; D-Galactonate; L-Phenylalanine; Cd2+; Xylose; L-Tryptophan; L-Arabinose; Fumarate; Phosphate; D-Glucose; L-Methionine.

Boundary reactions, cytosol, leaves the system: glycogen(n-1); S-Adenosyl-4-methylthio-2-oxobutanoate; Biomass.